Synthesis of PC

Organism: Mus musculus
Source: Reactome R-MMU-1483191; GO: phosphatidylcholine biosynthetic process (GO:0006656)

Inferred computationally, by protein orthology, from the curated human pathway; names of forms and residue numbers follow that pathway's proteins.

PMID: 12221122, 12216837

Part of: Glycerophospholipid biosynthesis

Steps, following the curated links (steps without a link are placed after those that make their inputs):

1. CTL1-5 can mediate the uptake of choline
Reaction: Cho [extracellular region] → Cho [cytosol]
Catalyst: CTL1-5 [plasma membrane], choline transmembrane transporter activity
Where:
  Cho = choline
  CTL1-5 = any of Slc44a1, Slc44a2, Slc44a3, Slc44a4, Slc44a5
PMID: 11698453, 11068039, 14973250, 15715662, 10677542
Leads to: step 6, step 2
Leads on, in another pathway, to: choline(out) + n H(+)(in) = choline(in) + n H(+)(out) (in Choline catabolism)

2. Cho is phosphorylated to PCho by CHK dimer
Reaction: Cho + ATP → ADP + PCho
Takes place in: cytosol
Catalyst: CHK dimer, choline kinase activity (EC 2.7.1.32)
Where:
  PCho = phosphocholines
  CHK dimer = any of CHKA:CHKA, CHKB:CHKB, CHKA:CHKB
  CHKA:CHKA = complex of 2 CHKA
  CHKB:CHKB = complex of 2 CHKB
  CHKA:CHKB = complex of CHKB, CHKA
PMID: 17007874, 19915674
Follows, from another pathway: PC is hydrolyzed to PA and choline by PLD1/2 (in Synthesis of PA)
Leads to: step 4, step 3

3. PCho is dephosphorylated to Cho by PHOSPHO1
Reaction: H2O + PCho → Cho + Pi
Takes place in: cytosol
Catalyst: PHOSPHO1:Mg2+, phosphocholine phosphatase activity (EC 3.1.3.75)
Where:
  PHOSPHO1:Mg2+ = complex of Phospho1, Mg2+
PMID: 15175005
Leads to: step 6, step 2

4. PCho and CTP are condensed to CDP-Cho by PCYT1 dimer
Reaction: CTP + PCho → PPi + CDP-Cho
Takes place in: cytosol
Catalyst: PCYT1 dimer [endoplasmic reticulum membrane], choline-phosphate cytidylyltransferase activity (EC 2.7.7.15)
Where:
  CDP-Cho = CDP-choline
  PCYT1 dimer = any of PCYT1A dimer, PCYT1B dimer
  PCYT1A dimer = complex of 2 PCYT1A
  PCYT1B dimer = complex of 2 PCYT1B
PMID: 9593753
Leads to: step 8, step 5

5. CDP-Cho and DAG are converted to PC by CHPT1 at the Golgi membrane
Reaction: CDP-Cho [cytosol] + DAG [Golgi membrane] → PC [Golgi membrane] + CMP [cytosol]
Catalyst: CHPT1:Mg2+/Mn2+ [Golgi membrane], diacylglycerol cholinephosphotransferase activity (EC 2.7.8.2)
Where:
  DAG = 1,2-diacyl-sn-glycerol
  PC = 1,2-diacyl-sn-glycero-3-phosphocholine
  CMP = cytidine 5'-monophosphate(2-)
  CHPT1:Mg2+/Mn2+ = complex of Mg2+/Mn2+, CHPT1
  Mg2+/Mn2+ = any of Mg2+, Mn2+
PMID: 10893425, 12221122, 10191259, 12216837
Leads on, in another pathway, to: PI is exchanged with PC by PITPNB (in PI and PC transport between ER and Golgi membranes)

6. Synthesis of o-acetylcholine
Reaction: Cho + Ac-CoA → CoA-SH + AcCho
Takes place in: cytosol
Catalyst: CHAT, choline O-acetyltransferase activity (EC 2.3.1.6)
Where:
  Ac-CoA = acetyl-CoA(4-)
  CoA-SH = coenzyme A(4-)
  AcCho = acetylcholine
PMID: 1339386
Follows, from another pathway: PC is hydrolyzed to PA and choline by PLD1/2 (in Synthesis of PA); Sodium- and chloride-dependent choline transport by CHT (in Acetylcholine Neurotransmitter Release Cycle)
Leads on, in another pathway, to: Loading of acetylcholine in synaptic vesicles (in Acetylcholine Neurotransmitter Release Cycle)

7. PA is dephosphorylated to DAG by LPIN
Reaction: H2O [cytosol] + PA [endoplasmic reticulum membrane] → DAG [endoplasmic reticulum membrane] + Pi [cytosol]
Catalyst: LPIN [endoplasmic reticulum membrane], phosphatidate phosphatase activity (EC 3.1.3.4)
Where:
  PA = phosphatidate(2-)
  LPIN = any of LPIN1:Mg2+, LPIN2:Mg2+, LPIN3:Mg2+
  LPIN1:Mg2+ = complex of LPIN1, Mg2+
  LPIN2:Mg2+ = complex of LPIN2, Mg2+
  LPIN3:Mg2+ = complex of LPIN3, Mg2+
PMID: 17158099, 18694939
Follows, from another pathway: 1-acyl LPA is acylated to PA by AGPAT (LPAAT) (in Synthesis of PA); PC is hydrolyzed to PA and choline by PLD1/2 (in Synthesis of PA)
Leads to: step 8
Leads on, in another pathway, to: CDP-ETA and DAG are converted to PE by CEPT1/EPT1 (in Synthesis of PE)

8. CDP-Cho and DAG are converted to PC by CEPT1 at the ER membrane
Reaction: DAG [endoplasmic reticulum membrane] + CDP-Cho [cytosol] → PC [endoplasmic reticulum membrane] + CMP [cytosol]
Catalyst: CEPT1:Mg2+/Mn2+ [endoplasmic reticulum membrane], diacylglycerol cholinephosphotransferase activity (EC 2.7.8.2)
Where:
  CEPT1:Mg2+/Mn2+ = complex of CEPT1, Mg2+/Mn2+
PMID: 10893425, 12221122, 10191259, 12216837
Follows, from another pathway: TAG is hydrolyzed to DAG by PNPLA2/3 (in Acyl chain remodeling of DAG and TAG); 2-MAG is transacylated to DAG by PNPLA2/3 (in Acyl chain remodeling of DAG and TAG)
Leads on, in another pathway, to: PC is converted to PS by PTDSS1 (in Synthesis of PS); HRASLS transfer acyl group from PC to PE to form NAPE (in Acyl chain remodelling of PE); PC is hydrolyzed to 2-acyl LPC by PLA2G4C (in Acyl chain remodelling of PC); PC is hydrolyzed to 1-acyl LPC by PLA2[5] (in Acyl chain remodelling of PC); PC is hydrolyzed to 1-acyl LPC by PLA2[6] (in Acyl chain remodelling of PC); PC is hydrolyzed to PA and choline by PLD1/2 (in Synthesis of PA); PC is hydrolysed to 2-acyl LPC by PLA2[7] (in Acyl chain remodelling of PC)

9. PE is methylated to PC by PEMT
Reaction: 3 SAM [cytosol] + PE [endoplasmic reticulum membrane] → PC [endoplasmic reticulum membrane] + 3 SAH [cytosol]
Catalyst: PEMT [endoplasmic reticulum membrane], phosphatidylethanolamine N-methyltransferase activity (EC 2.1.1.17)
Where:
  SAM = S-adenosyl-L-methionine zwitterion
  PE = phosphatidylethanolamine zwitterion
  SAH = S-adenosyl-L-homocysteine zwitterion
PMID: 11420179, 3057511, 10100195
Follows, from another pathway: CDP-ETA and DAG are converted to PE by CEPT1/EPT1 (in Synthesis of PE); 1-acyl LPE is acylated to PE by LPEAT (in Acyl chain remodelling of PE); 2-acyl LPE is acylated to PE by LPEAT (in Acyl chain remodelling of PE)

10. STARD7 transports PC from ER membrane to mitochondrial outer membrane
Reaction: PC [endoplasmic reticulum membrane] → PC [mitochondrial outer membrane]
Catalyst: STARD7 [mitochondrial outer membrane], phosphatidylcholine transfer activity
PMID: 28821867

11. STARD10 binds LPCAT1 and PC
Reaction: PC [endoplasmic reticulum membrane] + Stard10 [cytosol] + LPCAT1 [endoplasmic reticulum membrane] → STARD10:LPCAT1:PC [endoplasmic reticulum membrane]
Catalyst: Stard10 [cytosol], phosphatidylcholine binding
Where:
  STARD10:LPCAT1:PC = complex of PC, Stard10, LPCAT1
PMID: 26048993, 15911624, 17561512
Follows, from another pathway: 1-acyl LPC is acylated to PC by LPCAT (in Acyl chain remodelling of PC); 2-acyl LPC is acylated to PC by LPCAT (in Acyl chain remodelling of PC)

12. STARD10 transports PC from ER membrane to lamellar body membrane
Reaction: STARD10:LPCAT1:PC [endoplasmic reticulum membrane] → LPCAT1 [endoplasmic reticulum membrane] + STARD10:PC [lamellar body membrane]
Catalyst: STARD10:LPCAT1:PC [endoplasmic reticulum membrane], lipid carrier activity (active unit: Stard10)
Where:
  STARD10:PC = complex of Stard10, PC
PMID: 26048993, 15911624, 17561512

13. PCTP binds PC
Reaction: PC + PCTP → PCTP:PC
Takes place in: cytosol
Catalyst: PCTP, phosphatidylcholine binding
Where:
  PCTP:PC = complex of PC, PCTP
PMID: 12055623, 24732803, 20338778, 23901139

14. Casein kinase II phosphorylates STARD10
Reaction: Stard10 + ATP → phospho-Stard10 + ADP
Takes place in: cytosol
Catalyst: Casein kinase II, protein serine/threonine kinase activity (EC 2.7.11.-)
Where:
  phospho-Stard10: with O-phospho-L-serine at 284
  Casein kinase II = complex of 2 CSNK2B, 2 CSNK2(A1:A1/A1:A2/A2:A2)
  CSNK2(A1:A1/A1:A2/A2:A2) = any of CSNK2A1 dimer, CSNK2A2 dimer, CSNK2A1:CSNK2A2
  CSNK2A1 dimer = complex of 2 Csnk2a1
  CSNK2A2 dimer = complex of 2 Csnk2a2
  CSNK2A1:CSNK2A2 = complex of Csnk2a2, Csnk2a1
PMID: 17561512

15. ABHD3 hydrolyses LPC(14:0) to 1AGPC
Reaction: H2O [cytosol] + LPC(14:0) [plasma membrane] → 1AGPC [plasma membrane] + RCOO- [cytosol]
Catalyst: ABHD3 [plasma membrane], glycerophospholipid phospholipase A1 activity (EC 3.1.1.32)
Where:
  LPC(14:0) = lysophosphatidylcholine 14:0
  1AGPC = 1-acylglycerophosphocholine(1+)
  RCOO- = fatty acid anion
PMID: 23328280, 21926997

16. MFSD2A transports LPC from extracellular region to plasma membrane
Reaction: Na+ [extracellular region] + LPC (22:6) [extracellular region] → Na+ [cytosol] + LPC (22:6) [cytosol]
Catalyst: MFSD2A [plasma membrane], phospholipid transfer activity
Where:
  LPC (22:6) = lysophosphatidylcholine 22:6
PMID: 24828044, 26005868, 26945070

Genes (26): Abhd3, Cept1, Chat, Chka, Chkb, Chpt1, Csnk2a1, Csnk2a2, Csnk2b, Lpcat1, Lpin1, Lpin2, Lpin3, Mfsd2a, Pctp, Pcyt1a, Pcyt1b, Pemt, Phospho1, Slc44a1, Slc44a2, Slc44a3, Slc44a4, Slc44a5, Stard10, Stard7